# Sphingolipid metabolism - Geobacillus zalihae
KEGG pathway gza00600
Organism: Geobacillus zalihae (Prokaryotes > Bacteria > Bacilli > Geobacillus)
Projected from a reference pathway through KEGG orthologs, so not all of it need apply to this organism.
Class: Metabolism > Lipid metabolism

## Reactions
Digalactosylceramide => Galactosylceramide. Digalactosylceramide + H2O <=> Galactosylceramide + D-Galactose (R04019, EC 3.2.1.22). Catalysed by alpha-galactosidase: IC807_06915.
Lactosylceramide => Glucosylceramide. Lactosylceramide + H2O <=> Glucosylceramide + D-Galactose (R03355, EC 3.2.1.23). Catalysed by beta-galactosidase: IC807_06885.
alpha-D-Galactosyl-(1->4)-beta-D-galactosyl-(1->4)-beta-D-glucosyl-(1<->1)-ceramide => Lactosylceramide. alpha-D-Galactosyl-(1->4)-beta-D-galactosyl-(1->4)-beta-D-glucosyl-(1<->1)-ceramide + H2O <=> D-Galactose + Lactosylceramide (R03618, EC 3.2.1.22). Catalysed by alpha-galactosidase: IC807_06915.
